Organism: Streptococcus pneumoniae D39
Source: SPNE373153Cyc 17.0 (computationally predicted pathway/genome database)

Reactions in order:
1. a [lipoyl-carrier protein] N6-lipoyl-L-lysine + H2O => a [lipoyl-carrier protein]-L-lysine + (R)-lipoate (EC 3.5.1)
   no enzyme is linked to this step in the database
2. H+ + (R)-lipoate + ATP => lipoyl-adenylate + diphosphate (EC 2.7.7.63)
   enzyme: lipoate-protein ligase, encoded by SPD_1024; located in cytoplasm
3. lipoyl-adenylate + an apo glycine-cleavage complex H protein => a [glycine-cleavage complex H protein] N6-lipoyl-L-lysine + AMP (EC 2.7.7.63)
   enzyme: lipoate-protein ligase, encoded by SPD_1024; located in cytoplasm
4. a [glycine-cleavage complex H protein] N6-lipoyl-L-lysine + a [lipoyl-carrier protein]-L-lysine => a [lipoyl-carrier protein] N6-lipoyl-L-lysine + [glycine cleavage system lipoyl-carrier protein]-L-lysine (EC 2.3.1.200)
   no enzyme is linked to this step in the database

Genes (1): SPD_1024

This is the pathway lipoate salvage II

Identifier: PWY-6984
Pathway class: Lipoate Biosynthesis
Evidence: computational
